Sphingolipid metabolism in Aspergillus thermomutatus

Class: Lipid metabolism. Proteins placed by automatic annotation (unreviewed entries).

Other members. Genes: CDV56_104222 (A0A397G6F3), CDV56_104775 (A0A397GJ41), CDV56_108796 (A0A397I644)
